A KEGG organism pathway
Organism: Kyrpidia tusciae (Prokaryotes > Bacteria > Bacilli > Kyrpidia)
The steps and any description are KEGG's general ones. This genome's genes are matched to them by orthology.

## Reactions
- epsilon-Caprolactone => 6-Hydroxyhexanoic acid. epsilon-Caprolactone + H2O <=> 6-Hydroxyhexanoic acid (R03751, EC 3.1.1.83). Catalysed by epsilon-lactone hydrolase: Btus_2933, Btus_2960.
- Adipyl-CoA => 5-Carboxy-2-pentenoyl-CoA. Adipyl-CoA + FAD <=> 5-Carboxy-2-pentenoyl-CoA + FADH2 (R06943, EC 1.3.99.-). Catalysed by acyl-CoA dehydrogenase: Btus_1278, Btus_1245.

Name of this pathway: Caprolactam degradation - Kyrpidia tusciae
KEGG pathway bts00930
Class: Metabolism > Xenobiotics biodegradation and metabolism
